L-cysteine biosynthesis in Streptomyces lunaelactis

Class: Amino-acid biosynthesis. Proteins placed by automatic annotation (unreviewed entries).

Sub-pathway: L-cysteine from L-homocysteine and L-serine
Step 1 of 2: cystathionine beta-synthase (EC 4.2.1.22). Genes: SLUN_15880 (A0A2R4T2W0)
  L-homocysteine + L-serine = L,L-cystathionine + H2O [RHEA:10112]
